Organism: Methanohalophilus portucalensis FDF-1. Proteins placed by automatic annotation (unreviewed entries).

Sub-pathway: CoA from (R)-pantothenate
Step 3 of 5: phosphopantothenoylcysteine decarboxylase (EC 4.1.1.36); phosphopantothenate--cysteine ligase (CTP) (EC 6.3.2.5). Genes: coaBC (SAMN06264941_0536, A0A1L9C621)
  N-[(R)-4-phosphopantothenoyl]-L-cysteine + H(+) = (R)-4'-phosphopantetheine + CO2 [RHEA:16793]
  (R)-4'-phosphopantothenate + L-cysteine + CTP = N-[(R)-4-phosphopantothenoyl]-L-cysteine + CMP + diphosphate + H(+) [RHEA:19397]
Step 4 of 5: pantetheine-phosphate adenylyltransferase (EC 2.7.7.3). Genes: coaD (SAMN06264941_0845, A0A1L9C5C7)
  (R)-4'-phosphopantetheine + ATP + H(+) = 3'-dephospho-CoA + diphosphate [RHEA:19801]

Not placed at a step:
Member: 4-phosphopantoate--beta-alanine ligase (EC 6.3.2.36). Genes: SAMN06264941_0532 (A0A1X7N4I3)
  (R)-4-phosphopantoate + beta-alanine + ATP = (R)-4'-phosphopantothenate + AMP + diphosphate + H(+) [RHEA:27930]
Member: pantoate kinase (EC 2.7.1.169). Genes: SAMN06264941_0535 (A0A1L9C622)
  (R)-pantoate + ATP = (R)-4-phosphopantoate + ADP + H(+) [RHEA:28246]
Member: GTP-dependent dephospho-CoA kinase (EC 2.7.1.237). Genes: SAMN06264941_0559 (A0A1X7N6U3)
  3'-dephospho-CoA + GTP = GDP + CoA + H(+) [RHEA:61156]

Pathway: coenzyme A biosynthesis (cofactor biosynthesis) in Methanohalophilus portucalensis FDF-1.
